# Bacteroides fragilis DCMOUH0018B

Carbohydrate-active enzymes of this genome, by CAZy family (locus or protein name [GenBank protein]).
Taxonomy ID: 817
Lineage: cellular organisms; Bacteria; Pseudomonadati; FCB group; Bacteroidota/Chlorobiota group; Bacteroidota; Bacteroidia; Bacteroidales; Bacteroidaceae; Bacteroides
Glycoside Hydrolases (GH) in 134 proteins; GlycosylTransferases (GT) in 94 proteins; Polysaccharide Lyases (PL) in 2 proteins; Carbohydrate Esterases (CE) in 7 proteins; Carbohydrate-Binding Modules (CBM) in 25 proteins

GH2 (13): EE52_005435 [QCQ48902.1]; EE52_018790 [QCQ51289.1]; EE52_004140 [QCQ48666.1]; EE52_008115 [QCQ49391.1]; EE52_004665 [QCQ48759.1]; EE52_008140 [QCQ49396.1]; EE52_018765 [QCQ51284.1]; EE52_019110 [QCQ51346.1]; EE52_005275 [QCQ48872.1]; EE52_009230 [QCQ49582.1]; EE52_000445 [QCQ48019.1]; EE52_010560 [QCQ49823.1]; EE52_006310 [QCQ49056.1]
GH2+CBM32 (2): EE52_006675 [QCQ52157.1]; EE52_018220 [QCQ51182.1]
GH3 (9): EE52_006305 [QCQ49055.1]; EE52_006390 [QCQ49070.1]; EE52_002620 (BglX) [QCQ48403.1]; EE52_006385 [QCQ49069.1]; EE52_007615 [QCQ49296.1]; EE52_007655 [QCQ49304.1]; EE52_005495 (BglX) [QCQ48912.1]; EE52_006300 [QCQ49054.1]; EE52_008160 [QCQ49400.1]
GH5 (1): EE52_007650 [QCQ49303.1]
GH9+CEnc (1): EE52_009190 [QCQ49576.1]
GH13 (4): EE52_009760 [QCQ49676.1]; EE52_010485 (PulA) [QCQ49809.1]; EE52_015890 [QCQ50765.1]; EE52_010870 [QCQ52190.1]
GH16 (3): EE52_010415 [QCQ49797.1]; EE52_019650 [QCQ51443.1]; EE52_002465 [QCQ48372.1]
GH18 (2): EE52_020700 [QCQ51626.1]; EE52_022355 [QCQ51931.1]
GH20 (12): EE52_017060 [QCQ50973.1]; EE52_018805 [QCQ51292.1]; EE52_010540 [QCQ49819.1]; EE52_021790 [QCQ51824.1]; EE52_010555 [QCQ49822.1]; EE52_018785 [QCQ51288.1]; EE52_005440 [QCQ48903.1]; EE52_018775 [QCQ51286.1]; EE52_010510 [QCQ49813.1]; EE52_013745 [QCQ50388.1]; EE52_023310 [QCQ52102.1]; EE52_007100 [QCQ49200.1]
GH23 (2): EE52_022130 [QCQ51889.1]; EE52_010930 [QCQ49891.1]
GH23+CBM50 (1): EE52_007245 [QCQ49227.1]
GH25 (1): EE52_012260 [QCQ50131.1]
GH26 (2): EE52_007680 [QCQ49309.1]; EE52_007645 [QCQ49302.1]
GH27 (1): EE52_002725 [QCQ48422.1]
GH27+CBM35 (1): EE52_005020 [QCQ48824.1]
GH29 (7): EE52_007895 [QCQ49348.1]; EE52_009000 [QCQ49541.1]; EE52_007865 [QCQ49343.1]; EE52_010565 [QCQ49824.1]; EE52_004135 [QCQ48665.1]; EE52_009255 [QCQ49587.1]; EE52_023185 [QCQ52082.1]
GH31 (2): EE52_020615 [QCQ51611.1]; EE52_021025 [QCQ51684.1]
GH31+CBM32 (1): EE52_021285 [QCQ51733.1]
GH32 (2): EE52_009440 [QCQ49617.1]; EE52_003760 [QCQ48598.1]
GH35 (3): EE52_006685 [QCQ49125.1]; EE52_002205 [QCQ48325.1]; EE52_001070 [QCQ48128.1]
GH35+CBM32 (1): EE52_000440 [QCQ48018.1]
GH36 (2): EE52_007860 [QCQ49342.1]; EE52_005045 [QCQ48829.1]
GH38 (1): EE52_005295 [QCQ48876.1]
GH43 (7): EE52_023030 [QCQ52056.1]; EE52_005245 [QCQ48867.1]; EE52_021015 [QCQ51682.1]; EE52_005320 [QCQ48881.1]; EE52_002595 [QCQ48398.1]; EE52_005270 [QCQ48871.1]; EE52_005355 [QCQ48888.1]
GH43+CBM91 (1): EE52_006690 [QCQ49126.1]
GH57 (1): EE52_021965 [QCQ51856.1]
GH65 (1): EE52_009615 [QCQ52179.1]
GH73 (1): EE52_011445 [QCQ49986.1]
GH73+CBM50 (1): EE52_020125 [QCQ51522.1]
GH76 (2): EE52_005325 [QCQ48882.1]; EE52_005250 [QCQ48868.1]
GH84 (1): EE52_001100 [QCQ48131.1]
GH88 (1): EE52_005450 [QCQ52148.1]
GH89 (1): EE52_006825 [QCQ49150.1]
GH92 (7): EE52_007185 [QCQ49215.1]; EE52_007200 [QCQ49218.1]; EE52_018770 [QCQ51285.1]; EE52_005340 [QCQ48885.1]; EE52_000390 [QCQ48008.1]; EE52_009035 [QCQ49548.1]; EE52_007180 [QCQ49214.1]
GH95 (4): EE52_003965 [QCQ48636.1]; EE52_003330 [QCQ48529.1]; EE52_006655 [QCQ49120.1]; EE52_008135 [QCQ49395.1]
GH97 (4): EE52_009270 (fragment) [QCQ49590.1]; EE52_020725 [QCQ51630.1]; EE52_021225 [QCQ51722.1]; EE52_000915 [QCQ48099.1]
GH109 (2): EE52_008215 [QCQ49411.1]; EE52_008125 [QCQ49393.1]
GH110 (3): EE52_008085 (GlaB) [QCQ49385.1]; EE52_002200 [QCQ48324.1]; EE52_003315 [QCQ48526.1]
GH115 (1): EE52_006505 [QCQ49092.1]
GH120 (1): EE52_006670 [QCQ49123.1]
GH123 (1): EE52_002080 [QCQ48301.1]
GH125 (1): EE52_005345 [QCQ48886.1]
GH127 (3): EE52_005385 [QCQ52147.1]; EE52_002650 [QCQ48407.1]; EE52_002700 [QCQ48417.1]
GH130 (2): EE52_007685 [QCQ49310.1]; EE52_020680 [QCQ51622.1]
GH133 (1): EE52_021975 [QCQ51858.1]
GH144 (2): EE52_005490 [QCQ48911.1]; EE52_002605 [QCQ48400.1]
GH154 (1): EE52_005430 [QCQ48901.1]
GH171 (2): EE52_005695 [QCQ48948.1]; EE52_005735 [QCQ48956.1]
GH172 (2): EE52_003725 [QCQ48591.1]; EE52_002190 [QCQ48322.1]
GH181 (1): EE52_012255 [QCQ52211.1]
GT1 (1): EE52_011045 [QCQ49914.1]
GT2 (37): EE52_014090 [QCQ50454.1]; EE52_000540 [QCQ48036.1]; EE52_014060 [QCQ50449.1]; EE52_022510 [QCQ51957.1]; EE52_003600 [QCQ52132.1]; EE52_000530 [QCQ48034.1]; EE52_017520 [QCQ52263.1]; EE52_004830 [QCQ48790.1]; EE52_012890 [QCQ50243.1]; EE52_000220 [QCQ47978.1]; EE52_017480 [QCQ51047.1]; EE52_021450 [QCQ51763.1]; EE52_012120 [QCQ50106.1]; EE52_004805 [QCQ48785.1]; EE52_012930 [QCQ50250.1]; EE52_014085 [QCQ50453.1]; EE52_014070 [QCQ52227.1]; EE52_000210 [QCQ47976.1]; EE52_000525 [QCQ48033.1]; EE52_012910 [QCQ50247.1]; EE52_006015 [QCQ49006.1]; EE52_004810 [QCQ48786.1]; EE52_005715 [QCQ48952.1]; EE52_008895 [QCQ49524.1]; EE52_017525 [QCQ51054.1]; EE52_000050 [QCQ47946.1]; EE52_019850 [QCQ51478.1]; EE52_017485 [QCQ51048.1]; EE52_022530 [QCQ51961.1]; EE52_012950 [QCQ50254.1]; EE52_014075 [QCQ50451.1]; EE52_012935 [QCQ50251.1]; EE52_001200 [QCQ48148.1]; EE52_022500 [QCQ51955.1]; EE52_008625 [QCQ49483.1]; EE52_017495 [QCQ51049.1]; EE52_019840 [QCQ51476.1]
GT3 (1): EE52_013255 [QCQ50302.1]
GT4 (26): EE52_009045 [QCQ49550.1]; EE52_022535 [QCQ51962.1]; EE52_007515 [QCQ49277.1]; EE52_019820 [QCQ52277.1]; EE52_019830 [QCQ51474.1]; EE52_021970 [QCQ51857.1]; EE52_003595 [QCQ48575.1]; EE52_017515 [QCQ51053.1]; EE52_021465 [QCQ51765.1]; EE52_002780 [QCQ48431.1]; EE52_022505 [QCQ51956.1]; EE52_020420 [QCQ51577.1]; EE52_017510 [QCQ51052.1]; EE52_021455 [QCQ52298.1]; EE52_007575 [QCQ49289.1]; EE52_010840 [QCQ49875.1]; EE52_018500 [QCQ51235.1]; EE52_018520 [QCQ51239.1]; EE52_003575 [QCQ48571.1]; EE52_001235 [QCQ48154.1]; EE52_020400 [QCQ52286.1]; EE52_012885 [QCQ50242.1]; EE52_020430 [QCQ51579.1]; EE52_003565 [QCQ48569.1]; EE52_012895 [QCQ50244.1]; EE52_010800 [QCQ49867.1]
GT5 (1): EE52_021955 (fragment) [QCQ51854.1]
GT8 (3): EE52_012955 [QCQ50255.1]; EE52_004825 [QCQ48789.1]; EE52_002785 [QCQ48432.1]
GT11 (2): EE52_004815 [QCQ48787.1]; EE52_000545 [QCQ48037.1]
GT19 (1): EE52_007275 (LpxB) [QCQ49232.1]
GT26 (1): EE52_012880 [QCQ50241.1]
GT28 (1): EE52_005130 (MurG) [QCQ48845.1]
GT30 (1): EE52_002060 [QCQ48297.1]
GT32 (2): EE52_012925 [QCQ50249.1]; EE52_022520 [QCQ51959.1]
GT35 (1): EE52_013260 [QCQ50303.1]
GT51 (4): EE52_020530 (PbpC) [QCQ51596.1]; EE52_018165 [QCQ51171.1]; EE52_006285 [QCQ49051.1]; EE52_016125 [QCQ50806.1]
GT111 (1): EE52_000240 [QCQ47982.1]
GT119 (2): EE52_001470 [QCQ48192.1]; EE52_005135 [QCQ48846.1]
GT121 (1): EE52_012020 [QCQ50086.1]
GT122 (2): EE52_000535 [QCQ48035.1]; EE52_022515 [QCQ51958.1]
GTnc (6): EE52_003570 [QCQ48570.1]; EE52_000555 [QCQ48039.1]; EE52_019625 [QCQ51438.1]; EE52_000280 [QCQ47990.1]; EE52_006875 [QCQ49159.1]; EE52_001245 [QCQ48156.1]
PL8 (1): EE52_019645 [QCQ51442.1]
PL33 (1): EE52_005455 [QCQ48905.1]
CE4 (1): EE52_004335 [QCQ48698.1]
CE9 (2): EE52_012175 (NagA) [QCQ50116.1]; EE52_013175 (NagA) [QCQ50294.1]
CE11 (1): EE52_008000 [QCQ49369.1]
CE20 (2): EE52_009280 [QCQ49592.1]; EE52_018795 [QCQ51290.1]
CBM6 (1): EE52_007640 [QCQ49301.1]
CBM20+CBM20+GH77 (1): EE52_000020 [QCQ47941.1]
CBM32 (1): EE52_023125 [QCQ52072.1]
CBM48+GH13 (1): EE52_015895 [QCQ50766.1]
CBM50 (2): EE52_000750 [QCQ48074.1]; EE52_014660 [QCQ50554.1]
CBM50+CBM50+CBM50 (1): EE52_013860 [QCQ50409.1]
CBM51 (1): EE52_009275 [QCQ49591.1]
CBM62 (1): EE52_004215 [QCQ48675.1]
CBM66+GH51 (1): EE52_005390 [QCQ48893.1]
CBM93+GH33 (1): EE52_018810 [QCQ51293.1]
CBM98+CBM48+GH13 (1): EE52_009715 [QCQ49667.1]
CBMnc (4): EE52_011975 [QCQ50079.1]; EE52_005945 [QCQ48992.1]; EE52_011970 [QCQ52208.1]; EE52_018425 [QCQ51220.1]